A KEGG organism pathway
Organism: Persicimonas caeni (Prokaryotes > Bacteria > Deltaproteobacteria > Persicimonas)
Derived from the reference map by orthology, which does not show that the pathway is active here.

Genes
- mutS (FRD00_05115): DNA mismatch repair protein MutS [K03555]
- FRD00_11940: hypothetical protein [K07456]
- FRD00_20120: endonuclease MutS2 [K07456]
- mutL (FRD00_25815): DNA mismatch repair endonuclease MutL [K03572]
- mutH (FRD00_07695): DNA mismatch repair endonuclease MutH [K03573]
- FRD00_02870: AAA family ATPase [K03657; EC 5.6.2.4]
- FRD00_10255: AAA family ATPase [K03657; EC 5.6.2.4]
- FRD00_15455: ATP-dependent helicase [K03657; EC 5.6.2.4]
- FRD00_27090: ATP-dependent helicase [K03657; EC 5.6.2.4]
- xseA (FRD00_03410): exodeoxyribonuclease VII large subunit [K03601; EC 3.1.11.6]
- xseB (FRD00_03405): exodeoxyribonuclease VII small subunit [K03602; EC 3.1.11.6]
- recJ (FRD00_28470): single-stranded-DNA-specific exonuclease RecJ [K07462; EC 3.1.-.-]
- ssb (FRD00_05490): single-stranded DNA-binding protein [K03111]
- FRD00_09060: single-stranded DNA-binding protein [K03111]
- dnaE (FRD00_08735): DNA polymerase III subunit alpha [K02337; EC 2.7.7.7]
- dnaN (FRD00_12630): DNA polymerase III subunit beta [K02338; EC 2.7.7.7]
- dnaX (FRD00_13520): DNA polymerase III subunit gamma/tau [K02343; EC 2.7.7.7]
- holA (FRD00_02510): DNA polymerase III subunit delta [K02340; EC 2.7.7.7]
- holB (FRD00_25605): DNA polymerase III subunit delta' [K02341; EC 2.7.7.7]
- FRD00_14805: hypothetical protein [K02342; EC 2.7.7.7]
- FRD00_18710: 3'-5' exonuclease [K02342; EC 2.7.7.7]
- ligA (FRD00_12765): NAD-dependent DNA ligase LigA [K01972; EC 6.5.1.2]
- ligA (FRD00_29185): DNA ligase (NAD(+)) LigA [K01972; EC 6.5.1.2]

Name of this pathway: Mismatch repair - Persicimonas caeni
KEGG pathway pcay03430
Class: Genetic Information Processing > Replication and repair
